EMBL GEMs Anaerophaga thermohalophila DSM 12881: Glutamate metabolism
Organism: Anaerophaga thermohalophila DSM 12881
5 reactions and 7 genes.
The model file names no subsystems; reactions are grouped by the subsystem or pathway that their identifiers have in BiGG, VMH, KEGG or MetaCyc, so a group may be only a fragment of its pathway.

- L-Glutamine + H2O -> L-Glutamate + Ammonium in the periplasm. Glutaminase (EC 6.3.5.5), encoded by WP_010421398.1.
- ATP + L-Glutamate + Ammonium -> ADP + L-Glutamine + H+ + Phosphate in the cytosol. Glutamine synthetase (EC 6.3.1.2), encoded by WP_010420382.1 or WP_010424271.1.
- 2-Oxoglutarate + L-Glutamine + H+ + NADPH -> 2 L-Glutamate + NADP+ in the cytosol. Glutamate synthase (NADPH) (EC 1.4.1.13), encoded by WP_010417062.1 and WP_010417064.1.
- L-Glutamate + H2O + NAD+ -> 2-Oxoglutarate + H+ + NADH + Ammonium in the cytosol. Glutamate dehydrogenase  NAD (EC 1.4.1.4), encoded by WP_010421406.1.
- L-Glutamate + H2O + NADP+ <-> 2-Oxoglutarate + H+ + NADPH + Ammonium in the cytosol. Glutamate dehydrogenase (NADP) (EC 1.4.1.4), encoded by WP_010421406.1 or WP_010422778.1.